Fatty acid biosynthesis in Flavobacterium terrigena

Class: Lipid metabolism. Proteins placed by automatic annotation (unreviewed entries).

Member: enoyl-[acyl-carrier-protein] reductase (NADH) (EC 1.3.1.9); trans-2-enoyl-CoA reductase (NAD(+)) (EC 1.3.1.44). Genes: fabV (SAMN05660918_2033, A0A1H6US87)
  a 2,3-saturated acyl-[ACP] + NAD(+) = a (2E)-enoyl-[ACP] + NADH + H(+) [RHEA:10240]
  a 2,3-saturated acyl-CoA + NAD(+) = a (2E)-enoyl-CoA + NADH + H(+) [RHEA:18177]
Member: beta-ketoacyl-[acyl-carrier-protein] synthase III (EC 2.3.1.180). Genes: fabH (SAMN05660918_1051, A0A1H6RZK1), fabH (SAMN05660918_1516, A0A1H6SXC4)
  malonyl-[ACP] + acetyl-CoA + H(+) = 3-oxobutanoyl-[ACP] + CO2 + CoA [RHEA:12080]
Member: 3-oxoacyl-[acyl-carrier-protein] reductase (EC 1.1.1.100). Genes: SAMN05660918_2317 (A0A1H6VXN7)
  a (3R)-hydroxyacyl-[ACP] + NADP(+) = a 3-oxoacyl-[ACP] + NADPH + H(+) [RHEA:17397]
Member: beta-ketoacyl-[acyl-carrier-protein] synthase I (EC 2.3.1.41); beta-ketoacyl-[acyl-carrier-protein] synthase II (EC 2.3.1.179). Genes: SAMN05660918_1722 (A0A1H6U227)
  a fatty acyl-[ACP] + malonyl-[ACP] + H(+) = a 3-oxoacyl-[ACP] + holo-[ACP] + CO2 [RHEA:22836]
  (9Z)-hexadecenoyl-[ACP] + malonyl-[ACP] + H(+) = 3-oxo-(11Z)-octadecenoyl-[ACP] + holo-[ACP] + CO2 [RHEA:55040]
Other members. Genes: acpP (SAMN05660918_0477, A0A1H6QRV5), SAMN05660918_1517 (A0A1H6T5T2), acpP (SAMN05660918_1723, A0A1H6TXS9)
